A KEGG organism pathway
Organism: Nitrosopumilus adriaticus (Prokaryotes > Archaea > Nitrososphaerota > Nitrosopumilus)
Genes are placed on KEGG's reference pathway by orthology. The organism may not use every step.

Reactions
- L-Methionine => S-Adenosyl-L-methionine. Orthophosphate + Diphosphate + S-Adenosyl-L-methionine <=> ATP + L-Methionine + H2O (R00177, EC 2.5.1.6). Catalysed by S-adenosylmethionine synthetase: metK (NADRNF5_2191).
- 3-Dehydroshikimate => 3,5-Dehydroshikimate. 3-Dehydroshikimate + NADP+ <=> 3,5-Dehydroshikimate + NADPH + H+ (R12885, EC 1.1.1.25). Catalysed by shikimate dehydrogenase: aroE (NADRNF5_1628).

This pathway is Biosynthesis of various plant secondary metabolites - Nitrosopumilus adriaticus.
KEGG pathway nin00999
Class: Metabolism > Biosynthesis of other secondary metabolites
